Organism: Panicum hallii
Source: MapMan bin assignment (PLAZA 5.0)

Genes assigned to this bin (1):
- Pahal.7G278100

MapMan bin: External stimuli response > temperature > cold response > cold sensor (COLD1)
Identifier: 26.4.3.1
Parent bin: External stimuli response > temperature > cold response
